Organism: Oryza sativa Kitaake
Source: MapMan bin assignment (PLAZA 5.0)

Genes assigned to this bin (1):
- OsKitaake06g039800

MapMan bin: Secondary metabolism > phenolics > coumarin biosynthesis > coumarin synthase (COSY)
Identifier: 9.2.3.1
Parent bin: Secondary metabolism > phenolics > coumarin biosynthesis
